Organism: Oryza sativa ssp. japonica
Source: MapMan bin assignment (PLAZA 5.0)

Exosome complex (24):
- LOC4331133 (exosome complex component csl4)
- LOC9270208 (protein RRP6-like 2)
- LOC9268439 (DExH-box ATP-dependent RNA helicase DExH9)
- LOC4326095 (uncharacterized LOC4326095)
- LOC107275761 (protein RRP6-like 3)
- LOC4338860 (uncharacterized LOC4338860)
- LOC4350355 (uncharacterized LOC4350355)
- LOC4341610 (uncharacterized LOC4341610)
- LOC9269241 (exosome complex component RRP41-like)
- LOC4337409 (uncharacterized LOC4337409)
- LOC4325197 (protein RST1)
- LOC4341097 (uncharacterized LOC4341097)
- LOC4344519 (exosome complex component RRP41-like)
- LOC4334824 (exosome complex exonuclease RRP46 homolog)
- LOC4336421 (exosome complex component RRP4 homolog)
- LOC4329627 (exosome complex component RRP45A)
- OsBSR-K1
- LOC4351059 (WD repeat-containing protein VIP3)
- LOC9266451 (protein ECERIFERUM 16)
- LOC4352037 (uncharacterized LOC4352037)
- LOC4349924 (DExH-box ATP-dependent RNA helicase DExH10)
- LOC4327851 (uncharacterized LOC4327851)
- LOC4346519 (exosome complex component RRP41 homolog)
- LOC4324917 (uncharacterized LOC4324917)

MRNA deadenylation-dependent decay (26):
- LOC4324370 (la-related protein 1A)
- LOC4325536 (uncharacterized LOC4325536)
- LOC4325594 (protein PAT1 homolog 1)
- LOC4326141 (protein decapping 5)
- LOC4329076 (protein PAT1 homolog)
- LOC4329480 (protein PAT1 homolog 1)
- LOC4330120 (DEAD-box ATP-dependent RNA helicase 8-like)
- LOC4330568 (enhancer of mRNA-decapping protein 4)
- LOC4330762 (DIS3-like exonuclease 2)
- LOC4330931 (probable NOT transcription complex subunit VIP2)
- LOC4331069 (mRNA-decapping enzyme subunit 2)
- LOC4331740 (carbon catabolite repressor protein 4 homolog 1)
- LOC4333598 (uncharacterized LOC4333598)
- LOC4334408 (5'-3' exoribonuclease 4)
- LOC4336501 (DEAD-box ATP-dependent RNA helicase 6-like)
- LOC4340825 (enhancer of mRNA-decapping protein 4)
- LOC4342837 (mRNA-decapping enzyme-like protein)
- LOC4348610 (carbon catabolite repressor protein 4 homolog 1)
- LOC4349053 (DEAD-box ATP-dependent RNA helicase 12-like)
- LOC4349535 (uncharacterized LOC4349535)
- LOC4349816 (mRNA-decapping enzyme-like protein)
- LOC4351244 (uncharacterized LOC4351244)
- LOC4351547 (mRNA-decapping enzyme-like protein)
- LOC9270665 (protein PAT1 homolog)
- LOC9272729 (uncharacterized LOC9272729)
- Os03g0102366

Non-canonical decapping and decay (2):
LOC4324952, LOC9268788

MapMan bin: RNA processing > RNA surveillance
Identifier: 16.4
Parent bin: RNA processing
Child terms with annotated genes: RNA processing > RNA surveillance > exosome complex (24); RNA processing > RNA surveillance > mRNA deadenylation-dependent decay (26); RNA processing > RNA surveillance > non-canonical RNA decapping and decay (2)
